Urate degradation in Branchiibius hedensis

Class: Purine metabolism. Proteins placed by automatic annotation (unreviewed entries).

Sub-pathway: (S)-allantoin from urate
Step 1 of 3: factor independent urate hydroxylase (EC 1.7.3.3). Genes: SAMN04489750_3597 (A0A2Y9BUS6)
  urate + O2 + H2O = 5-hydroxyisourate + H2O2 [RHEA:21368]

Not placed at a step:
Other members. Genes: SAMN04489750_3599 (A0A2Y8ZVV6)
